Blcap
Organism: Rattus norvegicus (translated from human by orthology)
Evidence: text mining, prediction, high-throughput screens or automatic expansion of pathway diagrams; not curated as such by hand
Identifier: P62950
Protein name: Apoptosis inducing factor BLCAP

Text-mined or predicted regulation:
Transcription factors without a cited paper, each regulates transcription of Blcap: A0A8I5ZMQ8, E2f4, Egr1, Ets1, Foxa1, Gata2, Mitf, Spi1, Tfap2c [PAZAR, DoRothEA confidence D]; Atf4 [ReMap, DoRothEA confidence D]; Hnf4a [ENCODE-proximal, JASPAR, PAZAR, DoRothEA confidence C]; Rad21 [ENCODE-proximal]